Lipoate biosynthesis in Simplicispira suum SC1-8

Genome GCF_003008595.1 (Betaproteobacteria); 3 of 3 orthologous groups present.

- LipA, Lipoate synthase (COG0320; EC 2.8.1.8): C6571_RS05990 (WP_106445882.1, 326 aa)
  [[Fe-S] cluster scaffold protein carrying a second [4Fe-4S](2+) cluster] + N(6)-octanoyl-L-lysyl-[protein] + 2 oxidized [2Fe-2S]-[ferredoxin] + 2 S-adenosyl-L-methionine + 4 H(+) = [[Fe-S] cluster scaffold protein] + N(6)-[(R)-dihydrolipoyl]-L-lysyl-[protein] + 4 Fe(3+) + 2 hydrogen sulfide + 2 5'-deoxyadenosine + 2 L-methionine + 2 reduced [2Fe-2S]-[ferredoxin]
- LipB, Lipoate-protein ligase B (COG0321; EC 2.3.1.181): C6571_RS05985 (WP_106448073.1, 230 aa)
  octanoyl-[ACP] + L-lysyl-[protein] = N(6)-octanoyl-L-lysyl-[protein] + holo-[ACP] + H(+)
- LplA, Lipoate-protein ligase A (COG0095; EC 6.3.1.20): C6571_RS00410 (WP_106444912.1, 238 aa)
  L-lysyl-[lipoyl-carrier protein] + (R)-lipoate + ATP = N(6)-[(R)-lipoyl]-L-lysyl-[lipoyl-carrier protein] + AMP + diphosphate + H(+)
